L-lysine biosynthesis I in Penicillium solitum
Subsystem of Psolitum (Penicillium-GEMs), a genome-scale metabolic model of Penicillium solitum. It holds 3 reactions and 3 genes.
The model file names no subsystems; reactions are grouped by the subsystem or pathway that their identifiers have in BiGG, VMH, KEGG or MetaCyc, so a group may be only a fragment of its pathway.

reaction | equation | compartment | EC | gene rule | PMID
no name ENZRXN-6802 | L-aspartate + ATP → L-aspartyl-4-phosphate + ADP | CCO-CYTOSOL | - | PENSP10T00000004607 | -
no name ENZRXN-12386 | H+ + L-aspartyl-4-phosphate + NADPH → L-aspartate-semialdehyde + phosphate + NADP+ | CCO-CYTOSOL | - | PENSP10T00000010784 | -
dihydrodipicolinic acid synthase | pyruvate + L-aspartate-semialdehyde → H2O + (2S,4S)-4-hydroxy-2,3,4,5-tetrahydrodipicolinate + H+ | CCO-CYTOSOL | - | PENSP10T00000005583 | -

Genes: PENSP10T00000004607, PENSP10T00000005583, PENSP10T00000010784